# Protein biosynthesis > ribosome biogenesis > small ribosomal subunit (SSU) > SSU processome > pre-40S ribosomal subunit nuclear assembly > assembly factor (UTP11)

Organism: Chenopodium quinoa
Source: MapMan bin assignment (PLAZA 5.0)

Genes assigned to this bin (2):
- LOC110682791 (probable U3 small nucleolar RNA-associated protein 11)
- LOC110696501 (probable U3 small nucleolar RNA-associated protein 11)

Identifier: 17.1.3.2.1.12
Parent bin: Protein biosynthesis > ribosome biogenesis > small ribosomal subunit (SSU) > SSU processome > pre-40S ribosomal subunit nuclear assembly
